# Riboflavin metabolism - Edwardsiella sp. LADL05-105
KEGG pathway edl00740
Organism: Edwardsiella sp. LADL05-105 (Prokaryotes > Bacteria > Enterobacteria > Edwardsiella)
The steps and any description are KEGG's general ones. This genome's genes are matched to them by orthology.
Class: Metabolism > Metabolism of cofactors and vitamins

[Riboflavin biosynthesis, plants and bacteria, GTP => riboflavin/FMN/FAD (module M00125, complete in this genome)]
(1) GTP => 2,5-Diamino-6-(5-phospho-D-ribosylamino)pyrimidin-4(3H)-one. GTP + 4 H2O <=> Formate + 2,5-Diamino-6-(5-phospho-D-ribosylamino)pyrimidin-4(3H)-one + 2 Orthophosphate (R00425, EC 3.5.4.25). Catalysed by GTP cyclohydrolase II: ribA (AAZ33_11070).
(2) 2,5-Diamino-6-(5-phospho-D-ribosylamino)pyrimidin-4(3H)-one => 5-Amino-6-(5'-phosphoribosylamino)uracil. 2,5-Diamino-6-(5-phospho-D-ribosylamino)pyrimidin-4(3H)-one + H2O <=> 5-Amino-6-(5'-phosphoribosylamino)uracil + Ammonia (R03459, EC 3.5.4.26). Catalysed by diaminohydroxyphosphoribosylaminopyrimidine deaminase / 5-amino-6-(5-phosphoribosylamino)uracil reductase: ribD (AAZ33_05085).
(3) 5-Amino-6-(5'-phosphoribosylamino)uracil => 5-Amino-6-(5'-phospho-D-ribitylamino)uracil. 5-Amino-6-(5'-phospho-D-ribitylamino)uracil + NADP+ <=> 5-Amino-6-(5'-phosphoribosylamino)uracil + NADPH + H+ (R03458, EC 1.1.1.193). Catalysed by diaminohydroxyphosphoribosylaminopyrimidine deaminase / 5-amino-6-(5-phosphoribosylamino)uracil reductase: ribD.
(4) 5-Amino-6-(5'-phospho-D-ribitylamino)uracil => 5-Amino-6-(1-D-ribitylamino)uracil. 5-Amino-6-(5'-phospho-D-ribitylamino)uracil + H2O <=> 5-Amino-6-(1-D-ribitylamino)uracil + Orthophosphate (R07280, EC 3.1.3.104). Catalysed by FMN hydrolase / 5-amino-6-(5-phospho-D-ribitylamino)uracil phosphatase: yigB (AAZ33_00505).
(5) New starting compound: D-Ribulose 5-phosphate => L-3,4-Dihydroxybutan-2-one 4-phosphate. D-Ribulose 5-phosphate <=> L-3,4-Dihydroxybutan-2-one 4-phosphate + Formate (R07281, EC 4.1.99.12). Catalysed by 3,4-dihydroxy 2-butanone 4-phosphate synthase: ribB (AAZ33_02195).
(6) 5-Amino-6-(1-D-ribitylamino)uracil + L-3,4-Dihydroxybutan-2-one 4-phosphate => 6,7-Dimethyl-8-(D-ribityl)lumazine. 5-Amino-6-(1-D-ribitylamino)uracil + L-3,4-Dihydroxybutan-2-one 4-phosphate <=> 6,7-Dimethyl-8-(D-ribityl)lumazine + 2 H2O + Orthophosphate (R04457, EC 2.5.1.78). Catalysed by 6,7-dimethyl-8-ribityllumazine synthase: ribE (AAZ33_05090).
(7) 6,7-Dimethyl-8-(D-ribityl)lumazine => Riboflavin. 2 6,7-Dimethyl-8-(D-ribityl)lumazine <=> Riboflavin + 5-Amino-6-(1-D-ribitylamino)uracil (R00066, EC 2.5.1.9). Catalysed by riboflavin synthase: AAZ33_08100.
(8) Riboflavin => FMN. ATP + Riboflavin <=> ADP + FMN (R00549, EC 2.7.1.26). Catalysed by riboflavin kinase / FMN adenylyltransferase: ribF (AAZ33_02755).
(9) FMN => FAD. ATP + FMN <=> Diphosphate + FAD (R00161, EC 2.7.7.2). Catalysed by riboflavin kinase / FMN adenylyltransferase: ribF.

[Further reactions]
* FMN => Riboflavin. FMN + H2O <=> Riboflavin + Orthophosphate (R00548, EC 3.1.3.102, 3.1.3.2). Catalysed by 4-phytase / acid phosphatase: AAZ33_06825; acid phosphatase (class B): aphA (AAZ33_17995); acid phosphatase (class A): AAZ33_07010; FMN hydrolase / 5-amino-6-(5-phospho-D-ribitylamino)uracil phosphatase: yigB.
* Riboflavin => Reduced riboflavin. Reduced riboflavin + NADP+ <=> Riboflavin + NADPH + H+ (R05707, EC 1.5.1.41). Catalysed by NAD(P)H-flavin reductase: fre (AAZ33_00670).
* FMN => Reduced FMN. Reduced FMN + NAD+ <=> FMN + NADH + H+ (R05705, EC 1.5.1.36, 1.5.1.41). Catalysed by NAD(P)H-flavin reductase: fre; 4-hydroxyphenylacetate 3-hydroxylase, reductase component: AAZ33_06640.
* Dimethylallyl phosphate + Reduced FMN => Prenylated FMNH2. Dimethylallyl phosphate + Reduced FMN <=> Prenylated FMNH2 + Orthophosphate (R11225, EC 2.5.1.129). Catalysed by flavin prenyltransferase: AAZ33_12560.
* Riboflavin => Reduced riboflavin. Reduced riboflavin + NAD+ <=> Riboflavin + NADH + H+ (R09750, EC 1.5.1.36, 1.5.1.41). Catalysed by NAD(P)H-flavin reductase: fre; 4-hydroxyphenylacetate 3-hydroxylase, reductase component: AAZ33_06640.
* FAD => FADH2. FADH2 + NAD+ <=> FAD + NADH + H+ (R09748, EC 1.5.1.36). Catalysed by 4-hydroxyphenylacetate 3-hydroxylase, reductase component: AAZ33_06640.
* Dimethylallyl diphosphate => Dimethylallyl phosphate. Dimethylallyl diphosphate + H2O <=> Dimethylallyl phosphate + Orthophosphate (R12896, EC 3.6.1.-). Catalysed by ADP-ribose diphosphatase: nudF (AAZ33_00900).
* Prenol => Dimethylallyl phosphate. Prenol + ATP <=> Dimethylallyl phosphate + ADP (R12897, EC 2.7.1.-). Catalysed by hydroxyethylthiazole kinase: thiM (AAZ33_05500).

[Modules complete in this genome]
* Riboflavin biosynthesis, plants and bacteria, GTP => riboflavin/FMN/FAD (M00125)
